MapMan bin: RNA processing > pre-mRNA splicing > U2-type-intron-specific major spliceosome > U5 small nuclear ribonucleoprotein particle (snRNP) > protein factor (PRPF8/SUS2)
Species: Punica granatum
Database: MapMan bin assignment (PLAZA 5.0)
Identifier: 16.2.1.4.4
Parent bin: RNA processing > pre-mRNA splicing > U2-type-intron-specific major spliceosome > U5 small nuclear ribonucleoprotein particle (snRNP)

Genes assigned to this bin (1):
- PGR102G3099
